# Protein translocation > mitochondrion > inner mitochondrion membrane TIM translocation system > component Tim21

Organism: Fragaria vesca
Source: MapMan bin assignment (PLAZA 5.0)

Genes assigned to this bin (1):
- FvH4_7g06430

Identifier: 23.2.3.6
Parent bin: Protein translocation > mitochondrion > inner mitochondrion membrane TIM translocation system
